Aminoacyl-tRNA biosynthesis in unclassified Clostridiales 2 (metagenomic species pangenome msp_1206)
Subsystem of Gut microbiome atlas model msp_1206, a genome-scale metabolic model of unclassified Clostridiales 2 (metagenomic species pangenome msp_1206). It holds 17 reactions.
The model file names no subsystems; reactions are grouped by the subsystem or pathway that their identifiers have in BiGG, VMH, KEGG or MetaCyc, so a group may be only a fragment of its pathway.

1. L-Tyrosine:tRNA(Tyr) ligase (AMP-forming), EC 6.1.1.1
   ATP + H+ + L-Tyrosine + tRNA(Tyr) -> PPi + AMP + L-Tyrosyl-tRNA(Tyr)  (cytosol)

2. L-Alanine:tRNA(Ala) ligase (AMP-forming), EC 6.1.1.7
   ATP + L-Alanine + H+ + tRNA(Ala) -> PPi + AMP + L-Alanyl-tRNA  (cytosol)

3. L-Arginine:tRNA(Arg) ligase (AMP-forming), EC 6.1.1.19
   ATP + L-Arginine + H+ + tRNA(Arg) -> PPi + AMP + L-Arginyl-tRNA  (cytosol)

4. L-Cysteine:tRNA(Cys) ligase (AMP-forming), EC 6.1.1.16
   ATP + H+ + L-Cysteine + tRNA(Cys) -> PPi + AMP + L-Cysteinyl-tRNA(Cys)  (cytosol)

5. L-Glutamine:tRNA(Gln) ligase (AMP-forming), EC 6.1.1.18
   ATP + L-Glutamine + H+ + tRNA(Gln) -> PPi + AMP + Gln-tRNA(Gln)  (cytosol)

6. Glycine:tRNA(Gly) ligase (AMP-forming), EC 6.1.1.14
   ATP + Glycine + H+ + tRNA(Gly) -> PPi + AMP + Glycyl-tRNA(Gly)  (cytosol)

7. L-Histidine:tRNA(His) ligase (AMP-forming), EC 6.1.1.21
   ATP + H+ + L-Histidine + tRNA(His) -> PPi + AMP + L-Histidyl-tRNA(His)  (cytosol)

8. L-Isoleucine:tRNA(Ile) ligase (AMP-forming), EC 6.1.1.5
   ATP + H+ + L-Isoleucine + tRNA(Ile) -> PPi + AMP + L-Isoleucyl-tRNA(Ile)  (cytosol)

9. L-Leucine:tRNA(Leu) ligase (AMP-forming), EC 6.1.1.4
   ATP + H+ + L-Leucine + tRNA(Leu) -> PPi + AMP + L-Leucyl-tRNA  (cytosol)

10. L-Methionine:tRNAMet ligase (AMP-forming), EC 6.1.1.10
   ATP + L-Methionine + H+ + tRNA(Met) -> PPi + AMP + L-Methionyl-tRNA  (cytosol)

11. L-Phenylalanine:tRNA(Ala) ligase (AMP-forming), EC 6.1.1.20
   ATP + L-Phenylalanine + H+ + tRNA(Phe) -> PPi + AMP + L-Phenylalanyl-tRNA(Phe)  (cytosol)

12. L-Proline:tRNA(Pro) ligase (AMP-forming), EC 6.1.1.15
   ATP + H+ + L-Proline + tRNA(Pro) -> PPi + AMP + L-Prolyl-tRNA(Pro)  (cytosol)

13. L-Serine:tRNA(Ser) ligase (AMP-forming), EC 6.1.1.11
   ATP + L-Serine + tRNA(Ser) -> PPi + AMP + L-Seryl-tRNA(Ser)  (cytosol)

14. L-Threonine:tRNA(Thr) ligase (AMP-forming), EC 6.1.1.3
   ATP + L-Threonine + tRNA(Thr) -> PPi + AMP + L-Threonyl-tRNA(Thr)  (cytosol)

15. L-Tryptophan -tRNA(Trp) ligase (AMP-forming), EC 6.1.1.2
   ATP + L-Tryptophan + H+ + tRNA(Trp) -> PPi + AMP + L-Tryptophanyl-tRNA(Trp)  (cytosol)

16. L-Valine:tRNAVal ligase (AMP-forming), EC 6.1.1.9
   ATP + H+ + L-Valine + tRNA(Val) -> PPi + AMP + L-Valyl-tRNA(Val)  (cytosol)

17. L-Aspartate:tRNA(Asp) ligase (AMP-forming), EC 6.1.1.12, 6.1.1.23
   ATP + L-Aspartate + H+ + tRNA(Asp) -> PPi + AMP + L-Aspartyl-tRNA(Asp)  (cytosol)